Cobalamine/B12 biosynthesis in Antarctobacter heliothermus SMS3

Genome GCF_002237555.1 (Alphaproteobacteria); 18 of 24 orthologous groups present.

- CysG, Uroporphyrinogen-III C-methyltransferase (COG0007; EC 2.1.1.107): ANTHELSMS3_RS02860 (WP_094033558.1, 462 aa), ANTHELSMS3_RS12560 (WP_094035159.1, 244 aa), ANTHELSMS3_RS16075 (WP_094035756.1, 485 aa)
- CobF, Precorrin-2 methylase (COG2243; EC 2.1.1.130): ANTHELSMS3_RS12525 (WP_094035154.1, 242 aa), ANTHELSMS3_RS12565 (WP_094035160.1, 243 aa)
- CobJ, Precorrin-3B methylase (COG1010; EC 2.1.1.131): ANTHELSMS3_RS12530 (WP_094035155.1, 251 aa)
- CobM, Precorrin-4 methylase (COG2875; EC 2.1.1.133;EC 2.1.1.271): ANTHELSMS3_RS12550 (WP_094035158.1, 264 aa)
- CobK, Precorrin-6x reductase (COG2099; EC 1.3.1.54): ANTHELSMS3_RS12535 (WP_094035156.1, 251 aa), ANTHELSMS3_RS14470 (WP_094035487.1, 235 aa)
- CobL, Precorrin-6B methylase 1 (COG2241; EC 2.1.1.132): ANTHELSMS3_RS12540 (WP_094035157.1, 399 aa)
- CobL, Precorrin-6B methylase 2 (COG2242; EC 2.1.1.132): ANTHELSMS3_RS12540 (WP_094035157.1, 399 aa)
- CobH, Precorrin-8X methylmutase CbiC/CobH (COG2082; EC 5.4.99.61): ANTHELSMS3_RS12520 (WP_094035153.1, 209 aa)
- CobB, Cobyrinic acid a,c-diamide synthase (COG1797; EC 6.3.5.9;EC6.3.5.11): ANTHELSMS3_RS12555 (WP_094037100.1, 437 aa)
- CobN, Cobalamin biosynthesis protein CobN, Mg-chelatase (COG1429; EC 6.6.1.2): ANTHELSMS3_RS12510 (WP_094035151.1, 1099 aa)
- CobT2, Cobalamin biosynthesis cobaltochelatase CobT subunit (COG4547; EC 6.6.1.2): ANTHELSMS3_RS20900 (WP_094036557.1, 625 aa)
- BtuR, ATP:corrinoid adenosyltransferase (COG2109; EC 2.5.1.17): ANTHELSMS3_RS12495 (WP_094035148.1, 202 aa)
- PduO, Cob(II)alamin adenosyltransferase (COG2096; EC 2.5.1.17): ANTHELSMS3_RS03440 (WP_094033648.1, 191 aa)
- CobQ, Cobyric acid synthase (COG1492; EC 6.3.5.10): ANTHELSMS3_RS12480 (WP_094035145.1, 481 aa)
- CbiB, Cobalamin biosynthesis protein CobD/CbiB (COG1270; EC 6.3.1.10): ANTHELSMS3_RS12470 (WP_094037097.1, 305 aa)
- CobU, Adenosyl cobinamide kinase/adenosyl cobinamide phosphate guanylyltransferase (COG2087; EC 2.7.7.62;EC 2.7.1.156): ANTHELSMS3_RS12455 (WP_094037096.1, 170 aa)
- CobS, Cobalamin synthase CobS (adenosylcobinamide-GDP ribazoletransferase) (COG0368; EC 2.7.8.26): ANTHELSMS3_RS12445 (WP_094035141.1, 250 aa), ANTHELSMS3_RS13960 (WP_094035401.1, 255 aa)
- CobT, NaMN:DMB phosphoribosyltransferase (COG2038; EC 2.4.2.21): ANTHELSMS3_RS12450 (WP_094035142.1, 335 aa)
Not found in this genome: CobY (COG2266), CbiK (COG4822), SirB (COG2138), CbiG (COG2073), CbiD (COG1903), CbiZ (COG1865)
